Threonine and Lysine Metabolism in Anoxybacillus tepidamans PS2
Subsystem of EMBL GEMs Anoxybacillus tepidamans PS2, a genome-scale metabolic model of Anoxybacillus tepidamans PS2. It holds 14 reactions and 21 genes.
The model file names no subsystems; reactions are grouped by the subsystem or pathway that their identifiers have in BiGG, VMH, KEGG or MetaCyc, so a group may be only a fragment of its pathway.

1. Aspartate kinase (ASPK), EC 2.7.2.4
   L-Aspartate + ATP ⇌ 4-Phospho-L-aspartate + ADP  (cytosol)
   Genes: WP_027408740.1 or WP_027409222.1 or WP_027409520.1

2. Aspartate-semialdehyde dehydrogenase (ASAD), EC 1.2.1.11
   L-Aspartate 4-semialdehyde + NADP+ + Phosphate ⇌ 4-Phospho-L-aspartate + H+ + NADPH  (cytosol)
   Genes: WP_027408739.1

3. L-allo-threonine dehydrogenase (ATHRDHr), EC 1.1.1.381
   L-Allo-threonine + NADP+ ⇌ L-2-Amino-3-oxobutanoate + H+ + NADPH  (cytosol)
   Genes: WP_027407687.1 or WP_027409824.1 or WP_027410697.1

4. Homoserine dehydrogenase (NADPH) (HSDy), EC 1.1.1.3
   L-Homoserine + NADP+ ⇌ L-Aspartate 4-semialdehyde + H+ + NADPH  (cytosol)
   Genes: WP_027410078.1

5. Dihydrodipicolinate synthase (DHDPS)
   L-Aspartate 4-semialdehyde + Pyruvate → 2,3-Dihydrodipicolinate + H+ + 2 H2O  (cytosol)
   Genes: WP_027408741.1 or WP_027409066.1

6. Dihydrodipicolinate reductase (NADPH) (DHDPRy), EC 1.3.1.26
   2,3-Dihydrodipicolinate + H+ + NADPH → NADP+ + 2,3,4,5-Tetrahydrodipicolinate  (cytosol)
   Genes: WP_027408557.1

7. Tetrahydrodipicolinate succinylase (THDPS), EC 2.3.1.117
   H2O + Succinyl-CoA + 2,3,4,5-Tetrahydrodipicolinate → CoA + N-Succinyl-2-L-amino-6-oxoheptanedioate  (cytosol)
   Genes: WP_027409913.1

8. Succinyldiaminopimelate transaminase (SDPTA), EC 2.6.1.17
   2-Oxoglutarate + N-Succinyl-LL-2,6-diaminoheptanedioate ⇌ L-Glutamate + N-Succinyl-2-L-amino-6-oxoheptanedioate  (cytosol)
   Genes: WP_027409776.1

9. Homoserine kinase (HSK), EC 2.7.1.39
   ATP + L-Homoserine → ADP + H+ + O-Phospho-L-homoserine  (cytosol)
   Genes: WP_027410080.1

10. Threonine synthase (THRS), EC 4.2.3.1
   H2O + O-Phospho-L-homoserine → Phosphate + L-Threonine  (cytosol)
   Genes: WP_027410079.1 or WP_051530023.1

11. Succinyl-diaminopimelate desuccinylase (SDPDS), EC 3.5.1.18
   H2O + N-Succinyl-LL-2,6-diaminoheptanedioate → LL-2,6-Diaminoheptanedioate + Succinate  (cytosol)
   Genes: WP_027409196.1 or WP_027409601.1

12. Diaminopimelate epimerase (DAPE), EC 5.1.1.7
   LL-2,6-Diaminoheptanedioate ⇌ Meso-2,6-Diaminoheptanedioate  (cytosol)
   Genes: WP_027410087.1

13. Diaminopimelate decarboxylase (DAPDC), EC 4.1.1.20
   Meso-2,6-Diaminoheptanedioate + H+ → CO2 + L-Lysine  (cytosol)
   Genes: WP_027407660.1

14. Lysine decarboxylase (LYSDC), EC 4.1.1.18
   H+ + L-Lysine → 1,5-Diaminopentane + CO2  (cytosol)
   Genes: WP_027410111.1